1-deoxy-D-xylulose 5-phosphate biosynthesis in Brucella microti CCM 4915

Class: Metabolic intermediate biosynthesis. Proteins placed by automatic annotation (unreviewed entries).

Sub-pathway: 1-deoxy-D-xylulose 5-phosphate from D-glyceraldehyde 3-phosphate and pyruvate
Step 1 of 1: 1-deoxy-D-xylulose-5-phosphate synthase (EC 2.2.1.7). Genes: dxs (BMI_I439, C7LGD3)
  D-glyceraldehyde 3-phosphate + pyruvate + H(+) = 1-deoxy-D-xylulose 5-phosphate + CO2 [RHEA:12605]
